Ubiquinone biosynthesis in Youngiibacter fragilis 232.1

Class: Cofactor biosynthesis. Proteins placed by automatic annotation (unreviewed entries).

Other members. Genes: T472_0211210 (V7I5R2)
